One subsystem of 67826.48 (emmamglass/ProbioticsAndWomensHealth), a genome-scale metabolic model of Citrobacter sedlakii: 6 reactions and 6 genes.
The model file names no subsystems; reactions are grouped by the subsystem or pathway that their identifiers have in BiGG, VMH, KEGG or MetaCyc, so a group may be only a fragment of its pathway.
Gene identifiers with a prefix, such as caf:AL524_15065, appear to be sequence matches in KEGG and can belong to other species.

- 4-Methylcatechol + O2 → 3-Methyl-cis,cis-muconate + 2 H+ in the cytosol. 4-Methylcatechol:oxygen 1,2-oxidoreductase(decyclizing) (EC 1.13.11.1), encoded by caf:AL524_15065.
- H+ + 3-Methyl-cis,cis-muconate ⇌ 3-Methylmuconolactone in the cytosol. muconate cycloisomerase (EC 5.5.1.1), encoded by caf:AL524_15055.
- 2-Chloro-5-methyl-cis-dienelactone + H2O ⇌ 2-Chloro-5-methylmaleylacetate + H+ in the cytosol. Dienelactone Hydrolase (EC 3.1.1.45), encoded by bbt:BBta_4503 or lew:DAI21_08320 or eclx:LI66_01025.
- 3-Chloro-2-methylmaleylacetate + H+ → 3-Chloro-2-methyldienelactone + H2O in the cytosol. Dienelactone Hydrolase (EC 3.1.1.45), encoded by bbt:BBta_4503 or lew:DAI21_08320 or eclx:LI66_01025.
- 4-Methylmuconolactone → H+ + 3-Methyl-cis,cis-muconate in the cytosol. 4-Methylmuconolactone lyase (decyclizing) (EC 5.5.1.1, 5.5.1.7), encoded by caf:AL524_15055.
- E-Phenylitaconyl-CoA + H2O ⇌ (Hydroxymethylphenyl)succinyl-CoA in the cytosol. R05599 (EC 4.2.1.-), encoded by tbh:Tbon_00390.

Subsystem: Toluene degradation